Pathway: Flagellar assembly - Pseudoalteromonas espejiana
KEGG pathway pea02040
Organism: Pseudoalteromonas espejiana (Prokaryotes > Bacteria > other Gammaproteobacteria > Pseudoalteromonas)
Projected from a reference pathway through KEGG orthologs, so not all of it need apply to this organism.
Class: Cellular Processes > Cell motility

## Genes
fliE (PESP_a2821): flagellar hook-basal body complex protein FliE [K02408]
fliF (PESP_a2820): flagellar M-ring protein FliF [K02409]
fliG (PESP_a2819): flagellar motor switch protein FliG [K02410]
fliH (PESP_a2818): flagellar assembly protein FliH [K02411]
fliI (PESP_a2817): flagellum-specific ATP synthase [K02412; EC 7.4.2.8]
fliJ (PESP_a2816): flagellar FliJ protein [K02413]
fliK (PESP_a2814): flagellar hook-length control protein FliK [K02414]
fliL (PESP_a0957): flagellar FliL protein [K02415]
fliL (PESP_a2813): flagellar FliL protein [K02415]
fliM (PESP_a2812): flagellar motor switch protein FliM [K02416]
fliN (PESP_a2811): flagellar motor switch protein FliN/FliY [K02417]
fliO (PESP_a2810): flagellar protein FliO/FliZ [K02418]
fliP (PESP_a2809): flagellar biosynthetic protein FliP [K02419]
fliQ (PESP_a2808): flagellar biosynthetic protein FliQ [K02420]
fliR (PESP_a2807): flagellar biosynthetic protein FliR [K02421]
flhA (PESP_a2805): flagellar biosynthesis protein FlhA [K02400]
flhB (PESP_a2806): flagellar biosynthetic protein FlhB [K02401]
flgA (PESP_a2879): flagella basal body P-ring formation protein FlgA [K02386]
flgB (PESP_a2876): flagellar basal-body rod protein FlgB [K02387]
flgC (PESP_a2875): flagellar basal-body rod protein FlgC [K02388]
flgD (PESP_a2874): flagellar basal-body rod modification protein FlgD [K02389]
flgE (PESP_a2872): flagellar hook protein FlgE [K02390]
flgF (PESP_a2869): flagellar basal-body rod protein FlgF [K02391]
flgG (PESP_a2868): flagellar basal-body rod protein FlgG [K02392]
flgH (PESP_a2867): flagellar L-ring protein precursor FlgH [K02393]
flgI (PESP_a2866): flagellar P-ring protein precursor FlgI [K02394]
flgJ (PESP_a2865): flagellar protein FlgJ [K02395]
flgK (PESP_a2863): flagellar hook-associated protein 1 FlgK [K02396]
flgL (PESP_a2862): flagellar hook-associated protein 3 FlgL [K02397]
PESP_a2914: hypothetical protein [K09860]
PESP_a3539: hypothetical protein [K21217]
PESP_a2719: hypothetical protein [K21218]
fliC (PESP_a2827): flagellin [K02406]
fliC (PESP_a2858): flagellin [K02406]
fliC (PESP_a2860): flagellin [K02406]
fliC (PESP_a2861): flagellin [K02406]
fliD (PESP_a2856): flagellar hook-associated protein 2 [K02407]
fliS (PESP_a2855): flagellar protein FliS [K02422]
motA (PESP_a0892): chemotaxis protein MotA [K02556]
motA (PESP_a2797): chemotaxis protein MotA [K02556]
motB (PESP_a0893): chemotaxis protein MotB [K02557]
motB (PESP_a2796): chemotaxis protein MotB [K02557]
flgM (PESP_a2880): negative regulator of flagellin synthesis FlgM [K02398]
flgN (PESP_a2881): flagella synthesis protein FlgN [K02399]
rpoD (PESP_a3447): RNA polymerase primary sigma factor [K03086]
flrA (PESP_a2825): sigma-54 specific transcriptional regulator, flagellar regulatory protein A [K10941]
rpoN (PESP_a3349): RNA polymerase sigma-54 factor [K03092]
flrC (PESP_a2822): two-component system, response regulator FlrC [K10943]
fliA (PESP_a2802): RNA polymerase sigma factor for flagellar operon FliA [K02405]
